Pyridoxal 5'-phosphate biosynthesis in Fervidicola ferrireducens

Class: Cofactor biosynthesis. Proteins placed by automatic annotation (unreviewed entries).

Member: pyridoxal 5'-phosphate synthase (glutamine hydrolyzing) (EC 4.3.3.6). Genes: pdxS (AN618_15590, A0A140L7K3)
  aldehydo-D-ribose 5-phosphate + D-glyceraldehyde 3-phosphate + L-glutamine = pyridoxal 5'-phosphate + L-glutamate + phosphate + 3 H2O + H(+) [RHEA:31507]
Member: pyridoxal 5'-phosphate synthase (glutamine hydrolyzing) (EC 4.3.3.6); glutaminase (EC 3.5.1.2). Genes: pdxT (AN618_15580, A0A140L7K2)
  aldehydo-D-ribose 5-phosphate + D-glyceraldehyde 3-phosphate + L-glutamine = pyridoxal 5'-phosphate + L-glutamate + phosphate + 3 H2O + H(+) [RHEA:31507]
  L-glutamine + H2O = L-glutamate + NH4(+) [RHEA:15889]
